Hyaluronan metabolism in Bacteroides sp 1 1 6
Subsystem of AGORA2 Bacteroides sp 1 1 6, a genome-scale metabolic model of Bacteroides sp 1 1 6, version 2.01. It holds 3 reactions.

reaction | equation | compartment | EC | gene rule | PMID
beta-glucuronidase, hyaluronan degradation, periplasmatic | H2O + hyaluronan -> D-glucuronate + hyaluronan degradation product 1 | periplasm | - | - | -
beta-N-acetylhexosaminidase, hyaluronan degradation, periplasmatic | H2O + hyaluronan degradation product 1 -> N-acetyl-D-glucosamine + hyaluronan biosynthesis, precursor 1 | periplasm | - | - | -
beta-glucuronidase, hyaluronan degradation, periplasmatic | 2 H2O + hyaluronan biosynthesis, precursor 1 -> N-acetyl-D-glucosamine + D-glucuronate | periplasm | - | - | -